Nucleotide Salvage Pathway in Nodularia spumigena CCY9414
Subsystem of EMBL GEMs Nodularia spumigena CCY9414, a genome-scale metabolic model of Nodularia spumigena CCY9414. It holds 68 reactions and 44 genes.
The model file names no subsystems; reactions are grouped by the subsystem or pathway that their identifiers have in BiGG, VMH, KEGG or MetaCyc, so a group may be only a fragment of its pathway.

1. Adenylate kinase, EC 2.7.4.3
   AMP + ATP ⇌ 2 ADP  (cytosol)
   Genes: WP_006196725.1

2. Adenylate cyclase, EC 4.6.1.1
   ATP → CAMP + Diphosphate  (cytosol)
   Genes: WP_006195023.1 or WP_006198291.1

3. 3',5'-cyclic-nucleotide phosphodiesterase, EC 3.1.4.53
   CAMP + H2O → AMP + H+  (cytosol)
   Genes: WP_006198967.1

4. ATP amine hydrolysis (spontaneous), EC 3.5.4.18
   ATP + H+ + H2O → ITP + Ammonium  (cytosol)
   Genes: none (spontaneous)

5. Nucleoside-triphosphatase (ITP), EC 3.6.1.5
   H2O + ITP → H+ + IDP + Phosphate  (cytosol)
   Genes: WP_006198634.1

6. Nucleoside triphosphate pyrophosphorylase (itp), EC 3.6.1.8
   H2O + ITP → H+ + IMP + Diphosphate  (cytosol)
   Genes: WP_006198836.1

7. Cytosine deaminase, EC 3.5.4.1
   Cytosine + H+ + H2O → Ammonium + Uracil  (cytosol)
   Genes: WP_006194685.1 or WP_017803972.1

8. Pyrimidine oxygenase
   H+ + NADH + O2 + Uracil → NAD+ + Ureidoacrylate peracid  (cytosol)

9. Peroxyureidoacrylate hydrolase, EC 3.5.1.110
   H2O + Ureidoacrylate peracid → Carbamate + H+ + Peroxyaminoacrylate  (cytosol)
   Genes: WP_006195971.1

10. Carbamate deaminase, EC 4.2.1.104
   Carbamate + 2 H+ → CO2 + Ammonium  (cytosol)
   Genes: none (spontaneous)

11. Peroxyaminoacrylate reductase
   NADH + Peroxyaminoacrylate → 3-Aminoacrylate + H2O + NAD+  (cytosol)
   Genes: WP_006198815.1

12. 3-aminoacrylate hydrolase, EC 3.5.1.-
   3-Aminoacrylate + H+ + H2O → Malonate semialdehyde + Ammonium  (cytosol)
   Genes: WP_006199054.1 or WP_017804342.1

13. Uracil phosphoribosyltransferase, EC 2.4.2.9
   5-Phospho-alpha-D-ribose 1-diphosphate + Uracil → Diphosphate + UMP  (cytosol)
   Genes: WP_006197485.1 or WP_006198561.1

14. 5'-nucleotidase (UMP), EC 3.1.3.5
   H2O + UMP → Phosphate + Uridine  (cytosol)
   Genes: WP_006194227.1 or WP_006196657.1

15. UMP kinase, EC 2.7.4.4
   ATP + UMP ⇌ ADP + UDP  (cytosol)
   Genes: WP_006195977.1 or WP_006199051.1

16. Cytidylate kinase (CMP), EC 2.7.4.25
   ATP + CMP ⇌ ADP + CDP  (cytosol)
   Genes: WP_006195977.1

17. Nucleoside-diphosphate kinase (ATP:CDP), EC 2.7.4.6
   ATP + CDP ⇌ ADP + CTP  (cytosol)
   Genes: WP_006195392.1

18. Nucleoside-triphosphatase (CTP), EC 3.6.1.5
   CTP + H2O → CDP + H+ + Phosphate  (cytosol)
   Genes: WP_006198634.1

19. Pyruvate kinase(4), EC 2.7.1.40
   CDP + H+ + Phosphoenolpyruvate → CTP + Pyruvate  (cytosol)
   Genes: WP_017803711.1

20. Nucleoside triphosphate pyrophosphorylase (ctp), EC 3.6.1.8
   CTP + H2O → CMP + H+ + Diphosphate  (cytosol)
   Genes: WP_006195926.1

21. Ribonucleoside-diphosphate reductase (CDP), EC 1.17.4.1
   CDP + Reduced thioredoxin → DCDP + H2O + Oxidized thioredoxin  (cytosol)
   Genes: WP_006195905.1

22. Nucleoside-diphosphate kinase (ATP:dCDP), EC 2.7.4.6
   ATP + DCDP ⇌ ADP + DCTP  (cytosol)
   Genes: WP_006195392.1

23. DCTP deaminase, EC 3.5.4.13
   DCTP + H+ + H2O → DUTP + Ammonium  (cytosol)
   Genes: WP_006198172.1

24. Nucleoside-diphosphate kinase (ATP:dUDP), EC 2.7.4.6
   ATP + DUDP ⇌ ADP + DUTP  (cytosol)
   Genes: WP_006195392.1

25. Deoxyadenylate kinase, EC 2.7.4.3
   ATP + DAMP ⇌ ADP + DADP  (cytosol)
   Genes: WP_006195196.1 or WP_006196725.1

26. Nucleoside-diphosphate kinase (ATP:dADP), EC 2.7.4.6
   ATP + DADP ⇌ ADP + DATP  (cytosol)
   Genes: WP_006195392.1

27. Diguanylate cyclase
   2 GTP → 2 Diphosphate + Cyclic diguanosine monophosphate  (cytosol)
   Genes: WP_006194294.1 or WP_006196609.1 or WP_006196662.1 or WP_006196918.1 or WP_006197161.1 or WP_006197339.1 or WP_006197649.1 or WP_006198354.1 or WP_006198443.1

28. GTP amine hydrolysis (spontaneous)
   GTP + H+ + H2O → Ammonium + XTP  (cytosol)
   Genes: none (spontaneous)

29. Nucleoside triphosphate pyrophosphorylase (xtp), EC 3.6.1.66
   H2O + XTP → H+ + Diphosphate + Xanthosine 5'-phosphate  (cytosol)
   Genes: WP_006198836.1

30. 5'-nucleotidase (XMP), EC 3.1.3.5
   H2O + Xanthosine 5'-phosphate → Phosphate + Xanthosine  (cytosol)
   Genes: WP_006194227.1

31. Purine-nucleoside phosphorylase (Xanthosine), EC 2.4.2.1
   Phosphate + Xanthosine ⇌ Alpha-D-Ribose 1-phosphate + Xanthine  (cytosol)

32. Purine-nucleoside phosphorylase (Adenosine), EC 2.4.2.1
   Adenosine + Phosphate ⇌ Adenine + Alpha-D-Ribose 1-phosphate  (cytosol)

33. Adenine phosphoribosyltransferase, EC 2.4.2.8
   Adenine + 5-Phospho-alpha-D-ribose 1-diphosphate → AMP + Diphosphate  (cytosol)
   Genes: WP_006194626.1

34. Purine-nucleoside phosphorylase (Guanosine), EC 2.4.2.15
   Guanosine + Phosphate ⇌ Guanine + Alpha-D-Ribose 1-phosphate  (cytosol)

35. Guanine deaminase, EC 3.5.4.3
   Guanine + H+ + H2O → Ammonium + Xanthine  (cytosol)
   Genes: WP_006197508.1

36. Xanthine phosphoribosyltransferase, EC 2.4.2.8
   5-Phospho-alpha-D-ribose 1-diphosphate + Xanthine → Diphosphate + Xanthosine 5'-phosphate  (cytosol)
   Genes: WP_006198891.1

37. Guanine phosphoribosyltransferase, EC 2.4.2.8
   Guanine + 5-Phospho-alpha-D-ribose 1-diphosphate → GMP + Diphosphate  (cytosol)
   Genes: WP_006198891.1

38. Guanylate kinase (GMP:ATP), EC 2.7.4.8
   ATP + GMP ⇌ ADP + GDP  (cytosol)
   Genes: WP_006194865.1

39. 5'-nucleotidase (GMP), EC 3.1.3.5
   GMP + H2O → Guanosine + Phosphate  (cytosol)
   Genes: WP_006194227.1

40. Purine-nucleoside phosphorylase (Deoxyguanosine), EC 2.4.2.4
   Deoxyguanosine + Phosphate ⇌ 2-Deoxy-D-ribose 1-phosphate + Guanine  (cytosol)

41. Hypoxanthine phosphoribosyltransferase (Hypoxanthine), EC 2.4.2.8
   Hypoxanthine + 5-Phospho-alpha-D-ribose 1-diphosphate → IMP + Diphosphate  (cytosol)
   Genes: WP_006198891.1

42. Linear diguanylate phosphodiesterase
   H2O + 5-Phosphoguanylyl(3->5)guanosine → 2 GMP + H+  (cytosol)

43. Nucleoside-diphosphate kinase (ATP:GDP), EC 2.7.4.6
   ATP + GDP ⇌ ADP + GTP  (cytosol)
   Genes: WP_006195392.1

44. Nucleoside-diphosphate kinase (ATP:UDP), EC 2.7.4.6
   ATP + UDP ⇌ ADP + UTP  (cytosol)
   Genes: WP_006195392.1

45. Nucleoside triphosphate pyrophosphorylase (utp), EC 3.6.1.8
   H2O + UTP → H+ + Diphosphate + UMP  (cytosol)
   Genes: WP_006195926.1

46. Nicotinate-nucleotide adenylyltransferase, EC 2.7.7.18
   ATP + H+ + Nicotinate D-ribonucleotide ⇌ Deamino-NAD+ + Diphosphate  (cytosol)
   Genes: WP_006194422.1 or WP_006197156.1

47. 5'-nucleotidase (dCMP), EC 3.1.3.89
   DCMP + H2O → Deoxycytidine + Phosphate  (cytosol)
   Genes: WP_006194227.1

48. 5'-nucleotidase (CMP), EC 3.1.3.91
   CMP + H2O → Cytidine + Phosphate  (cytosol)
   Genes: WP_006194227.1 or WP_006196810.1 or WP_042201980.1

49. 5'-nucleotidase (dAMP), EC 3.1.3.89
   DAMP + H2O → Deoxyadenosine + Phosphate  (cytosol)
   Genes: WP_006194227.1

50. 5'-nucleotidase (AMP), EC 3.1.3.5
   AMP + H2O → Adenosine + Phosphate  (cytosol)
   Genes: WP_006194227.1 or WP_006196810.1 or WP_042201980.1

51. Nucleoside-triphosphatase (GTP), EC 3.6.5.6
   GTP + H2O → GDP + H+ + Phosphate  (cytosol)
   Genes: WP_006198634.1

52. Nucleoside triphosphate pyrophosphorylase (gtp), EC 3.6.1.8
   GTP + H2O → GMP + H+ + Diphosphate  (cytosol)
   Genes: WP_006194377.1 or WP_006195926.1 or WP_006196584.1

53. Pyruvate kinase(2), EC 2.7.1.40
   H+ + Phosphoenolpyruvate + UDP → Pyruvate + UTP  (cytosol)
   Genes: WP_017803711.1

54. Pyruvate kinase(3), EC 2.7.1.40
   GDP + H+ + Phosphoenolpyruvate → GTP + Pyruvate  (cytosol)
   Genes: WP_017803711.1

55. Ribonucleoside-diphosphate reductase (ADP), EC 1.17.4.1
   ADP + Reduced thioredoxin → DADP + H2O + Oxidized thioredoxin  (cytosol)
   Genes: WP_006195905.1

56. Ribonucleoside-diphosphate reductase (GDP), EC 1.17.4.1
   GDP + Reduced thioredoxin → DGDP + H2O + Oxidized thioredoxin  (cytosol)
   Genes: WP_006195905.1

57. Nucleoside-diphosphate kinase (ATP:dGDP), EC 2.7.4.6
   ATP + DGDP ⇌ ADP + DGTP  (cytosol)
   Genes: WP_006195392.1

58. Nucleoside triphosphate pyrophosphorylase (dgtp), EC 3.6.1.19
   DGTP + H2O → DGMP + H+ + Diphosphate  (cytosol)
   Genes: WP_006194377.1 or WP_006196584.1

59. 5'-nucleotidase (dGMP), EC 3.1.3.89
   DGMP + H2O → Deoxyguanosine + Phosphate  (cytosol)
   Genes: WP_006194227.1

60. Ribonucleoside-diphosphate reductase (UDP), EC 1.17.4.1
   Reduced thioredoxin + UDP → DUDP + H2O + Oxidized thioredoxin  (cytosol)
   Genes: WP_006195905.1

61. Uridylate kinase (dUMP), EC 2.7.4.9
   ATP + DUMP ⇌ ADP + DUDP  (cytosol)
   Genes: WP_006199051.1

62. DTMP kinase, EC 2.7.4.9
   ATP + DTMP ⇌ ADP + DTDP  (cytosol)
   Genes: WP_006194315.1

63. Nucleoside-diphosphate kinase (ATP:dTDP), EC 2.7.4.6
   ATP + DTDP ⇌ ADP + DTTP  (cytosol)
   Genes: WP_006195392.1

64. Deoxyuridine kinase (ATP:Deoxyuridine), EC 2.7.1.21
   ATP + Deoxyuridine → ADP + DUMP + H+  (cytosol)

65. 5'-nucleotidase (dUMP), EC 3.1.3.89
   DUMP + H2O → Deoxyuridine + Phosphate  (cytosol)
   Genes: WP_006194227.1 or WP_006196657.1

66. Thymidylate synthase, EC 2.1.1.45
   DUMP + 5,10-Methylenetetrahydrofolate → 7,8-Dihydrofolate + DTMP  (cytosol)

67. 5'-nucleotidase (dTMP), EC 3.1.3.89
   DTMP + H2O → Phosphate + Thymidine  (cytosol)
   Genes: WP_006194227.1 or WP_006196657.1

68. Thymidine kinase (ATP:thymidine), EC 2.7.1.21
   ATP + Thymidine → ADP + DTMP + H+  (cytosol)